Folate biosynthesis in Palleronia LCG004

Genome GCF_032931615.1 (Alphaproteobacteria); 6 of 9 orthologous groups present.

- FolE2, GTP cyclohydrolase II (COG1469; EC 3.5.4.16): RVY76_RS06420 (WP_317376724.1, 364 aa)
  GTP + H2O = 7,8-dihydroneopterin 3'-triphosphate + formate + H(+)
- FolB, Dihydroneopterin aldolase (COG1539; EC 4.1.2.25): RVY76_RS04815 (WP_317376240.1, 304 aa), RVY76_RS07600 (WP_317373282.1, 111 aa)
  7,8-dihydroneopterin = 6-hydroxymethyl-7,8-dihydropterin + glycolaldehyde
- FolK, 7,8-dihydro-6-hydroxymethylpterin-pyrophosphokinase (COG0801; EC 2.7.6.3): RVY76_RS12055 (WP_317374304.1, 192 aa)
  6-hydroxymethyl-7,8-dihydropterin + ATP = (7,8-dihydropterin-6-yl)methyl diphosphate + AMP + H(+)
- FolP, Dihydropteroate synthase (COG0294; EC 2.5.1.15): RVY76_RS04820 (WP_317376242.1, 334 aa)
  (7,8-dihydropterin-6-yl)methyl diphosphate + 4-aminobenzoate = 7,8-dihydropteroate + diphosphate
- FolC, Folylpolyglutamate synthase/Dihydrofolate synthase (COG0285; EC 6.3.2.12;EC 6.3.2.17): RVY76_RS13570 (WP_317374696.1, 425 aa)
  7,8-dihydropteroate + L-glutamate + ATP = 7,8-dihydrofolate + ADP + phosphate + H(+); (6S)-5,6,7,8-tetrahydrofolyl-(gamma-L-Glu)(n) + L-glutamate + ATP = (6S)-5,6,7,8-tetrahydrofolyl-(gamma-L-Glu)(n+1) + ADP + phosphate + H(+)
- FolA, Dihydrofolate reductase (COG0262; EC 1.5.1.3): RVY76_RS10655 (WP_317373947.1, 171 aa)
  (6S)-5,6,7,8-tetrahydrofolate + NADP(+) = 7,8-dihydrofolate + NADPH + H(+)
Not found in this genome: FolE (COG0302), NIF3 (COG0327), PhoA (COG1785)
